# Cytoskeleton organisation > plastid movement > actin filament reorganisation factor (JAC1)

Organism: Triticum dicoccoides
Source: MapMan bin assignment (PLAZA 5.0)

Genes assigned to this bin (2):
- TRIDC4AG005650
- TRIDC4BG045360

Identifier: 20.5.6
Parent bin: Cytoskeleton organisation > plastid movement
